EMBL GEMs Pantoea rwandensis ND04, a genome-scale metabolic model of Pantoea rwandensis ND04: subsystems with one or two reactions
The model file names no subsystems; reactions are grouped by the subsystem or pathway that their identifiers have in BiGG, VMH, KEGG or MetaCyc, so a group may be only a fragment of its pathway.

- 4-Aminobutanal + H2O + NADP+ -> 4-Aminobutanoate + 2 H+ + NADPH in the cytosol. 4-Aminobutyraldehyde:NAD+ oxidoreductase (EC 1.2.1.3), encoded by WP_038645265.1.
Subsystem: Urea cycle and metabolism of amino groups

- 5-Carboxymethyl-2-hydroxymuconate -> 5-Carboxy-2-oxohept-3-enedioate in the cytosol. 5 carboxymethyl 2 hydroxymuconate delta isomerase (EC 5.3.3.10), no gene assigned.
- 2-Hydroxyhepta-2-4-dienedioate <-> 2-Oxohept-3-ene-1,7-dioate in the cytosol. 2-hydroxyhepta-2,4-diene-1,7-dioate isomerase, encoded by WP_038644170.1 or WP_038646607.1.
Subsystem: Tyrosine metabolism

- Crotonoyl-CoA + H+ + NADH -> Butanoyl-CoA + NAD+ in the cytosol. Acyl-CoA dehydrogenase (butanoyl-CoA) (EC 1.3.99.2), encoded by WP_038644420.1.
- H+ + Trans-Hex-2-enoyl-CoA + NADH -> Hexanoyl-CoA (n-C6:0CoA) + NAD+ in the cytosol. Acyl-CoA dehydrogenase (hexanoyl-CoA) (EC 1.3.1.44), encoded by WP_038644420.1 or WP_038648783.1.
Subsystem: Fatty Acid Degradation

- CoA + H2O -> 2 H+ + Pantetheine 4'-phosphate + Adenosine 3',5'-bisphosphate in the cytosol. Acyl Carrier Protein Synthase (EC 3.6.1.-), encoded by WP_038646589.1.
Subsystem: Vitamins and Cofactor Biosynthesis

- Formaldehyde + H2O + NAD+ -> Formate + 2 H+ + NADH in the cytosol. Aldehyde dehydrogenase  formaldehyde  NAD (EC 1.2.1.46), encoded by WP_038643626.1 or WP_038646200.1.
Subsystem: Redox Metabolism

- Ornithine [cytosol] + L-Arginine [extracellular space] <-> L-Arginine [cytosol] + Ornithine [extracellular space]. Arginine/ornithine antiporter, encoded by WP_038646837.1.
Subsystem: ARG transport

- Betaine aldehyde + H2O + NAD+ -> Glycine betaine + 2 H+ + NADH in the cytosol. Betaine-aldehyde dehydrogenase (EC 1.2.1.8), encoded by WP_038646200.1.
Subsystem: Glycine, serine and threonine metabolism

- Betaine aldehyde + H2O + NADP+ -> Glycine betaine + 2 H+ + NADPH in the cytosol. Betaine-aldehyde dehydrogenase (EC 1.2.1.8), encoded by WP_038646200.1.
Subsystem: Alternate Carbon and Nitrogen source, Amines and Polyamines Metabolism

- O2 + Catechol -> 2-Hydroxymuconate semialdehyde in the cytosol. Catechol 2 3 dioxygenase (EC 1.13.11.2), encoded by WP_038646985.1.
- H2O + 2-Hydroxymuconate semialdehyde -> Formate + 2 H+ + 2-Oxopent-4-enoate in the cytosol. 2 hydroxymuconic semi aldehyde (EC 3.7.1.9), encoded by WP_038648255.1.
Subsystem: Aromatic Compounds Degradation, Toluene Pathway

- Phosphate + Cellobiose <-> D-Glucose 1-phosphate + D-Glucose in the cytosol. Cellobiose phosphorylase (EC 2.4.1.20), no gene assigned.
Subsystem: Cellulose Metabolism

- Choline + NAD+ -> Betaine aldehyde + H+ + NADH in the cytosol. Choline dehydrogenase (EC 1.1.1.1), encoded by WP_038646653.1.
Subsystem: Other Amino Acid Metabolism

- Choline + FAD -> Betaine aldehyde + FADH2 in the cytosol. Choline dehydrogenase  FAD dependent (EC 1.1.99.1), encoded by WP_038649013.1.
Subsystem: Other function

- CMP + CTP <-> 2 CDP in the cytosol. Adenylate kinase, encoded by WP_038648493.1.
- CTP + DCMP <-> CDP + DCDP in the cytosol. Adenylate kinase, encoded by WP_038648493.1.
Subsystem: Nucleotides

- ATP + Ammonium + UTP -> ADP + CTP + 2 H+ + Phosphate in the cytosol. CTP synthase  NH3 (EC 6.3.4.2), encoded by WP_038647247.1.
- H+ + H2O + 5-Methylcytosine <-> Ammonium + Thymine in the cytosol. 5-Methylcytosine aminohydrolase (EC 3.5.4.1), encoded by WP_071845603.1.
Subsystem: Nucleotide Metabolism

- D-Alanyl-D-alanine + H2O -> 2 D-Alanine in the extracellular space. D alanyl aminopeptidase (EC 3.4.13.22), encoded by WP_038644166.1.
Subsystem: Amino acids and related molecules

- 2-Dehydro-3-deoxy-D-gluconate [extracellular space] + H+ [extracellular space] <-> 2-Dehydro-3-deoxy-D-gluconate [cytosol] + H+ [cytosol]. 2-dehydro-3-deoxy-D-gluconate transport via proton symport, reversible, encoded by WP_038646709.1.
- H+ [extracellular space] + D-Sorbitol [extracellular space] -> H+ [cytosol] + D-Sorbitol [cytosol]. D sorbitol transport in via proton symport, encoded by WP_038649042.1.
Subsystem: Secondary transporters

- 3-Dehydroshikimate -> H2O + 3,4-Dihydroxybenzoate in the cytosol. Dehydroshikimate dehydratase (EC 4.2.1.118), encoded by WP_038644196.1.
Subsystem: Aromatic Compounds Degradation, B Ketoadipate pathway

- Formate + NAD+ -> CO2 + NADH in the cytosol. Formate dehydrogenase (EC 1.2.1.2), encoded by WP_038646720.1 and WP_071845576.1.
Subsystem: Methane metabolism

- 2 Fe3+ [extracellular space] + Ubiquinol [cytosol] -> 2 Fe2+ [extracellular space] + 2 H+ [extracellular space] + Ubiquinone [cytosol]. Quinon:iron(III) oxidoreductase, no gene assigned.
Subsystem: Energy Metabolism

- 2 Flavodoxin semi oxidized + NADPH -> 2 Flavodoxin reduced + H+ + NADP+ in the cytosol. Flavodoxin reductase (NADPH), encoded by (WP_034829111.1 and WP_038644081.1) or (WP_038644081.1 and WP_038645015.1).
Subsystem: Iron uptake and metabolism

- FMN + H+ + NADPH -> NADP+ + Flavin mononucleotide reduced in the cytosol. FMN reductase  NADPH dependent, encoded by WP_038647886.1.
Subsystem: Membrane bioenergetics

- Fumarate + Menaquinol 6 -> Succinate + Menaquinone 6 in the cytosol. FRD5 (EC 1.3.99.1), no gene assigned.
Subsystem: TCA cycle

- H2O + Tryptophanyl-beta-D-glucuronide -> D-Glucuronate + H+ + L-Tryptophan in the cytosol. Beta-glucuronidase (tryptophanyl), no gene assigned.
- L-Tryptophan + UDP-D-glucuronate <-> UDP + Tryptophanyl-beta-D-glucuronide in the cytosol. Glucuronosyltransferase (tryptophanyl), no gene assigned.
Subsystem: Galactose metabolism

- Glycolate + O2 -> Glyoxylate + Hydrogen peroxide in the cytosol. Glycolate oxidase (EC 1.1.3.15), encoded by WP_038647316.1.
- Glyoxylate + H2O + NAD+ -> 2 H+ + NADH + Oxalate in the cytosol. Glyoxylate oxidase, encoded by WP_038645265.1 or WP_038646200.1.
Subsystem: Glyoxylate and dicarboxylate metabolism

- (R)-S-Lactoylglutathione <-> Reduced glutathione + Methylglyoxal in the cytosol. Glyoxalase I; Ni-dependent (EC 4.4.1.5), encoded by WP_034821634.1.
Subsystem: Calvin cycle/Pentose phosphate pathway

- Guanosine + H2O -> Guanine + D-Ribose in the cytosol. Gnnuc (EC 3.2.2.8), encoded by WP_038644192.1.
Subsystem: Purine metabolism

- 2 Reduced glutathione + Hydrogen peroxide -> Oxidized glutathione + 2 H2O in the cytosol. Glutathione peridoxase (EC 1.11.1.9), encoded by WP_038647329.1.
Subsystem: Glutathione metabolism

- CO2 + H2O <-> H+ + Bicarbonate in the cytosol. HCO3 equilibration reaction (EC 4.2.1.1), encoded by WP_034820773.1 or WP_038644556.1 or WP_038649851.1 (can also be spontaneous).
Subsystem: Butanoate metabolism

- H2O + Maltose 6'-phosphate -> D-Glucose 6-phosphate + D-Glucose in the cytosol. Maltose 6  phosphate glucosidase (EC 3.2.1.122), no gene assigned.
- H2O + Trehalose -> 2 D-Glucose in the extracellular space. Alpha,alpha-trehalase (EC 3.2.1.28), encoded by WP_038647494.1.
Subsystem: Starch and sucrose metabolism

- 2-C-methyl-D-erythritol 2,4-cyclodiphosphate + H+ -> 1-hydroxy-2-methyl-2-(E)-butenyl 4-diphosphate + H2O in the cytosol. 2C-methyl-D-erythritol 2,4 cyclodiphosphate dehydratase, encoded by WP_034825671.1.
Subsystem: Polyprenyl Metabolism

- D-Glucose 6-phosphate -> 1D-myo-Inositol 1-phosphate in the cytosol. Myo Inositol 1 phosphate synthase (EC 5.5.1.4), no gene assigned.
Subsystem: Inositol phosphate metabolism

- CoA + NAD+ + Propanal <-> H+ + NADH + Propanoyl-CoA in the cytosol. Methylmalonate-semialdehyde dehydrogenase (propanol) (EC 1.2.1.87), no gene assigned.
Subsystem: 1 2 Propanediol Catabolism

- CoA + Malonate semialdehyde + NAD+ -> Acetyl-CoA + CO2 + NADH in the cytosol. Methylmalonate-semialdehyde dehydrogenase (malonic semialdehyde) (EC 1.2.1.27), encoded by WP_038644250.1.
Subsystem: Inositol Metabolism

- 4.5 H+ [cytosol] + NADH [cytosol] + Ubiquinone-8 [cytosol] -> NAD+ [cytosol] + Ubiquinol-8 [cytosol] + 3.5 H+ [extracellular space]. NADH dehydrogenase (ubiquinone-8 & 3.5 protons) (EC 1.6.5.3), encoded by WP_007889318.1 and WP_034825051.1 and WP_034825057.1 and WP_034825059.1 and WP_034825074.1 and WP_038645736.1 and WP_038645741.1 and WP_038645745.1 and WP_038645747.1 and WP_038645750.1 and WP_038645753.1 and WP_038645757.1 and WP_038645759.1.
- H+ + NADPH + Succinyl-CoA <-> CoA + NADP+ + Succinic semialdehyde in the cytosol. Succinyl-coA reductase (NADPH) (EC 1.2.1.76), encoded by WP_038650018.1.
Subsystem: Oxidoreduction of electron transfer metabolites

- H+ + NADPH + Menaquinone 6 -> NADP+ + Menaquinol 6 in the cytosol. NADPHQR, encoded by WP_038649304.1.
Subsystem: Respiratory chain

- H+ + Ammonia <-> Ammonium in the cytosol. Ammomnium proton dissociation, spontaneous (no gene).
Subsystem: Other

- ATP + H2O -> ADP + H+ + Phosphate in the cytosol. Nucleoside-triphosphatase (ATP) (EC 3.6.4.9), encoded by WP_034829385.1 or WP_038649153.1 or WP_038649424.1.
- ATP + H2O -> ADP + H+ + Phosphate in the cytosol. ATP maintenance requirement (EC 3.6.1.15, 3.6.1.3, 3.6.1.5), spontaneous (no gene).
Subsystem: Biomass and maintenance functions

- H2O + UTP -> H+ + Phosphate + UDP in the cytosol. Nucleoside-triphosphatase (UTP) (EC 3.6.1.5), encoded by WP_038645318.1.
- ITP + Uridine -> H+ + IDP + UMP in the cytosol. Uridine kinase (ITP:Uridine) (EC 2.7.1.48), encoded by WP_038644305.1.
Subsystem: Pyrimidine metabolism

- Nitrate + Reduced thioredoxin -> H2O + Nitrite + Oxidized thioredoxin in the cytosol. NTRARz, no gene assigned.
Subsystem: Nitrite metabolism

- ATP [cytosol] + H2O [cytosol] + Ornithine [extracellular space] -> ADP [cytosol] + H+ [cytosol] + Ornithine [cytosol] + Phosphate [cytosol]. Ornithine transport via ABC system (EC 3.6.3.21), encoded by WP_034825106.1 and WP_034825110.1 and WP_038645701.1 and WP_038645703.1.
Subsystem: ORN transport

- N2-Acetyl-L-ornithine + L-Glutamate <-> N-Acetyl-L-glutamate + Ornithine in the cytosol. Ornithine transacetylase (EC 2.3.1.35), encoded by WP_038647987.1.
- L-Homoserine + O-Phospho-L-serine -> O-Phospho-L-homoserine + L-Serine in the cytosol. Phosphoserine:homoserine phosphotransferase, encoded by WP_038644273.1.
Subsystem: Amino Acid Metabolism

- ATP + Diphosphate -> ADP + Inorganic triphosphate in the cytosol. Polyphosphate kinase, encoded by WP_034825724.1 or WP_038648073.1.
- ATP + Phosphate -> ADP + Diphosphate in the cytosol. Polyphosphate kinase, encoded by WP_034825724.1 or WP_038648073.1.
Subsystem: Respiration

- O2 + Pyridoxine -> Hydrogen peroxide + Pyridoxal in the cytosol. Pyridoxine oxidase (EC 1.4.3.5), encoded by WP_071845584.1.
Subsystem: Vitamin B6 metabolism

- H2O + Raffinose -> D-Fructose + Melibiose in the periplasm. Raffinose hydrolase (EC 3.2.1.26), no gene assigned.
Subsystem: Alternate Carbon source

- Succinate [cytosol] + Plastoquinone [periplasm] -> Fumarate [cytosol] + Plastoquinol [periplasm]. Succinate dehydrogenase (periplasm), no gene assigned.
Subsystem: Photosynthesis

- Hydrogen peroxide + Reduced thioredoxin -> 2 H2O + Oxidized thioredoxin in the cytosol. Hydrogen peroxide reductase (thioredoxin) (EC 1.11.1.16), encoded by WP_038647329.1 or (WP_003851963.1 and WP_034825761.1) or (WP_034824884.1 and WP_038647116.1) or (WP_034825761.1 and WP_038645267.1).
Subsystem: Cofactor and Prosthetic Group Metabolism

- H2O + Thiamin -> 4-Amino-5-hydroxymethyl-2-methylpyrimidine + 4-Methyl-5-(2-hydroxyethyl)-thiazole + H+ in the cytosol. Thiaminase (EC 3.5.99.2), no gene assigned.
Subsystem: Thiamine metabolism

- 2-Oxoglutarate + L-Tryptophan <-> L-Glutamate + Indolepyruvate in the cytosol. Tryptophan transaminase (EC 2.6.1.27), encoded by WP_034820789.1 or WP_034826928.1 or WP_038643749.1 or WP_038647096.1.
Subsystem: Tryptophan metabolism

- ATP [cytosol] + H2O [cytosol] + Urea [periplasm] -> ADP [cytosol] + H+ [cytosol] + Phosphate [cytosol] + Urea [cytosol]. Urea transport via ABC system (periplasm), encoded by WP_034826208.1 and WP_034826215.1 and WP_038649198.1 and WP_038649201.1 and WP_038649204.1.
Subsystem: Transport, ABC system

- 2 H2O + O2 + Urate -> Allantoin + CO2 + Hydrogen peroxide in the cytosol. Uricase (EC 1.7.3.3), encoded by WP_038646931.1 and WP_038648808.1 and WP_038648810.1 and WP_038648844.1.
Subsystem: Nucleotides and nucleic acids